Organism: Oryza sativa Kitaake
Source: MapMan bin assignment (PLAZA 5.0)

Component CAP-D2A (1):
OsKitaake07g259100

Component CAP-G (1):
OsKitaake06g104300

Component CAP-H (1):
OsKitaake01g195500

MapMan bin: Cell cycle organisation > mitosis and meiosis > chromatin condensation > condensin I complex
Identifier: 13.3.1.2
Parent bin: Cell cycle organisation > mitosis and meiosis > chromatin condensation
Child terms with annotated genes: Cell cycle organisation > mitosis and meiosis > chromatin condensation > condensin I complex > component CAP-D2A (1); Cell cycle organisation > mitosis and meiosis > chromatin condensation > condensin I complex > component CAP-G (1); Cell cycle organisation > mitosis and meiosis > chromatin condensation > condensin I complex > component CAP-H (1)
